# Protein homeostasis > ubiquitin-proteasome system > ubiquitin-fold protein conjugation > ubiquitin conjugation (ubiquitylation) > ubiquitin-fold protein (UBQ)

Organism: Quercus lobata
Source: MapMan bin assignment (PLAZA 5.0)

Genes assigned to this bin (11):
QL93p0073_0499, QL05p074967, LOC115979299, LOC115980901, QL07p044908, QL07p044861, QL08p013153, LOC115952320, LOC115955654, QL04p083606, QL02p094746

Identifier: 19.2.2.1.1
Parent bin: Protein homeostasis > ubiquitin-proteasome system > ubiquitin-fold protein conjugation > ubiquitin conjugation (ubiquitylation)
